# Cellular respiration > oxidative phosphorylation > NADH dehydrogenase complex > non-core modules > beta subcomplex > component NDUFB11

Organism: Coffea canephora
Source: MapMan bin assignment (PLAZA 5.0)

Genes assigned to this bin (1):
- Cc06_g16440

Identifier: 2.4.1.4.2.9
Parent bin: Cellular respiration > oxidative phosphorylation > NADH dehydrogenase complex > non-core modules > beta subcomplex
